Organism: Anas platyrhynchos platyrhynchos. Proteins placed by automatic annotation (unreviewed entries).

Sub-pathway: 5-aminolevulinate from glycine
Step 1 of 1: 5-aminolevulinate synthase (EC 2.3.1.37). Genes: ALAS1 (U3IQV9)
  succinyl-CoA + glycine + H(+) = 5-aminolevulinate + CO2 + CoA [RHEA:12921]

Sub-pathway: coproporphyrinogen-III from 5-aminolevulinate
Step 1 of 4: porphobilinogen synthase (EC 4.2.1.24). Genes: ALAD (U3IHZ7)
  2 5-aminolevulinate = porphobilinogen + 2 H2O + H(+) [RHEA:24064]
Step 3 of 4: uroporphyrinogen-III synthase (EC 4.2.1.75). Genes: UROS (U3IZ02)
  hydroxymethylbilane = uroporphyrinogen III + H2O [RHEA:18965]
Step 4 of 4: uroporphyrinogen decarboxylase (EC 4.1.1.37). Genes: UROD (U3IRU0)
  uroporphyrinogen III + 4 H(+) = coproporphyrinogen III + 4 CO2 [RHEA:19865]
  uroporphyrinogen I + 4 H(+) = coproporphyrinogen I + 4 CO2 [RHEA:31239]

Sub-pathway: protoporphyrinogen-IX from coproporphyrinogen-III (O2 route)
Step 1 of 1: coproporphyrinogen oxidase (EC 1.3.3.3). Genes: CPOX (U3IS14)
  coproporphyrinogen III + O2 + 2 H(+) = protoporphyrinogen IX + 2 CO2 + 2 H2O [RHEA:18257]

Pathway: protoporphyrin-IX biosynthesis (porphyrin-containing compound metabolism) in Anas platyrhynchos platyrhynchos.
